Formaldehyde assimilation via RuMP pathway in Novimethylophilus kurashikiensis

Class: One-carbon metabolism. Proteins placed by automatic annotation (unreviewed entries).

Sub-pathway: D-fructose 6-phosphate from D-ribulose 5-phosphate and formaldehyde
Step 1 of 2: 3-hexulose-6-phosphate synthase (EC 4.1.2.43). Genes: hxlA (NMK_1117, A0A2R5F5D3), hxlA (NMK_3513, A0A2R5FD29), hxlA (NMK_3512, A0A2R5FJG2)
  D-ribulose 5-phosphate + formaldehyde = D-arabino-hex-3-ulose 6-phosphate [RHEA:25201]
